Chorismate biosynthesis in Thermobrachium celere DSM 8682

Class: Metabolic intermediate biosynthesis. Proteins placed by automatic annotation (unreviewed entries).

Sub-pathway: chorismate from D-erythrose 4-phosphate and phosphoenolpyruvate
Step 2 of 7: 3-dehydroquinate synthase (EC 4.2.3.4). Genes: aroB (TCEL_01775, R7RR78)
  7-phospho-2-dehydro-3-deoxy-D-arabino-heptonate = 3-dehydroquinate + phosphate [RHEA:21968]
Step 3 of 7: 3-dehydroquinate dehydratase (EC 4.2.1.10). Genes: aroQ (TCEL_00268, R7RPT9)
  3-dehydroquinate = 3-dehydroshikimate + H2O [RHEA:21096]
Step 4 of 7: shikimate dehydrogenase (NADP(+)) (EC 1.1.1.25). Genes: aroE (TCEL_01428, R7RNC5)
  shikimate + NADP(+) = 3-dehydroshikimate + NADPH + H(+) [RHEA:17737]
Step 5 of 7: shikimate kinase (EC 2.7.1.71). Genes: aroK (TCEL_00270, R7RQ80)
  shikimate + ATP = 3-phosphoshikimate + ADP + H(+) [RHEA:13121]
Step 6 of 7: 3-phosphoshikimate 1-carboxyvinyltransferase (EC 2.5.1.19). Genes: aroA (TCEL_01426, R7RMY6)
  3-phosphoshikimate + phosphoenolpyruvate = 5-O-(1-carboxyvinyl)-3-phosphoshikimate + phosphate [RHEA:21256]
Step 7 of 7: chorismate synthase (EC 4.2.3.5). Genes: aroC (TCEL_01427, R7RQH8)
  5-O-(1-carboxyvinyl)-3-phosphoshikimate = chorismate + phosphate [RHEA:21020]
